# Multi-process regulation > ppGpp (hyperphosphorylated guanylate) signalling

Organism: Lupinus albus
Source: MapMan bin assignment (PLAZA 5.0)

Multi-process regulation > ppGpp (hyperphosphorylated guanylate) signalling > ppGpp synthetase (CRSH) (1):
- Lalb_Chr07g0181671

Multi-process regulation > ppGpp (hyperphosphorylated guanylate) signalling > bifunctional ppGpp synthetase and hydrolase (RSH) (2):
Lalb_Chr04g0263551, Lalb_Chr25g0281501

Multi-process regulation > ppGpp (hyperphosphorylated guanylate) signalling > ppGpp hydrolase (RSH1) (2):
Lalb_Chr18g0046881, Lalb_Chr15g0078431

Identifier: 27.13
Parent bin: Multi-process regulation
Child terms with annotated genes: Multi-process regulation > ppGpp (hyperphosphorylated guanylate) signalling > ppGpp synthetase (CRSH) (1); Multi-process regulation > ppGpp (hyperphosphorylated guanylate) signalling > bifunctional ppGpp synthetase and hydrolase (RSH) (2); Multi-process regulation > ppGpp (hyperphosphorylated guanylate) signalling > ppGpp hydrolase (RSH1) (2)
